A KEGG organism pathway
Organism: Endozoicomonas montiporae (Prokaryotes > Bacteria > other Gammaproteobacteria > Endozoicomonas)
The steps and any description are KEGG's general ones. This genome's genes are matched to them by orthology.

## Reaction sequence 1
(1) 5-(2-Hydroxyethyl)-4-methylthiazole => 4-Methyl-5-(2-phosphooxyethyl)thiazole. ATP + 5-(2-Hydroxyethyl)-4-methylthiazole <=> ADP + 4-Methyl-5-(2-phosphooxyethyl)thiazole (R04448, EC 2.7.1.50). Catalysed by hydroxyethylthiazole kinase: thiM (EZMO1_3273).
(2) New starting compound: 4-Amino-5-hydroxymethyl-2-methylpyrimidine => 4-Amino-2-methyl-5-(phosphooxymethyl)pyrimidine. ATP + 4-Amino-5-hydroxymethyl-2-methylpyrimidine <=> ADP + 4-Amino-2-methyl-5-(phosphooxymethyl)pyrimidine (R03471, EC 2.7.1.49). Catalysed by hydroxymethylpyrimidine/phosphomethylpyrimidine kinase: thiD (EZMO1_4636).
(3) 4-Amino-2-methyl-5-(phosphooxymethyl)pyrimidine => 4-Amino-5-hydroxymethyl-2-methylpyrimidine diphosphate. ATP + 4-Amino-2-methyl-5-(phosphooxymethyl)pyrimidine <=> ADP + 4-Amino-5-hydroxymethyl-2-methylpyrimidine diphosphate (R04509, EC 2.7.4.7). Catalysed by hydroxymethylpyrimidine/phosphomethylpyrimidine kinase: thiD.
(4) 4-Amino-5-hydroxymethyl-2-methylpyrimidine diphosphate + 4-Methyl-5-(2-phosphooxyethyl)thiazole => Thiamin monophosphate. 4-Amino-5-hydroxymethyl-2-methylpyrimidine diphosphate + 4-Methyl-5-(2-phosphooxyethyl)thiazole <=> Diphosphate + Thiamin monophosphate (R03223, EC 2.5.1.3). Catalysed by thiamine-phosphate pyrophosphorylase: thiE (EZMO1_4411).

## Reaction sequence 2 (genes listed for only part of it)
(1) Sulfur-carrier protein => Adenylyl-[sulfur-carrier protein]. Reaction R07459. No gene is listed for this step.
(2) Adenylyl-[sulfur-carrier protein] => Thiocarboxy-[sulfur-carrier protein]. [Enzyme]-S-sulfanylcysteine + Adenylyl-[sulfur-carrier protein] + Reduced acceptor <=> AMP + Thiocarboxy-[sulfur-carrier protein] + [Enzyme]-cysteine + Acceptor (R07461, EC 2.8.1.4). Catalysed by tRNA uracil 4-sulfurtransferase: thiI (EZMO1_4542).
(3) New starting compound: L-Tyrosine => Iminoglycine. L-Tyrosine + S-Adenosyl-L-methionine + Reduced acceptor <=> Iminoglycine + 4-Cresol + 5'-Deoxyadenosine + L-Methionine + Acceptor (R10246, EC 4.1.99.19). Catalysed by 2-iminoacetate synthase: thiH (EZMO1_3347).
(4) 1-Deoxy-D-xylulose 5-phosphate + Iminoglycine + Thiocarboxy-[sulfur-carrier protein] => 2-[(2R,5Z)-2-Carboxy-4-methylthiazol-5(2H)-ylidene]ethyl phosphate. 1-Deoxy-D-xylulose 5-phosphate + Iminoglycine + Thiocarboxy-[sulfur-carrier protein] <=> 2-[(2R,5Z)-2-Carboxy-4-methylthiazol-5(2H)-ylidene]ethyl phosphate + Sulfur-carrier protein + 2 H2O (R10247, EC 2.8.1.10). Catalysed by thiazole synthase: thiG (EZMO1_3346).
(5) 2-[(2R,5Z)-2-Carboxy-4-methylthiazol-5(2H)-ylidene]ethyl phosphate => 2-(2-Carboxy-4-methylthiazol-5-yl)ethyl phosphate. Reaction R09977. No gene is listed for this step.
(6) New starting compound: Aminoimidazole ribotide => 4-Amino-2-methyl-5-(phosphooxymethyl)pyrimidine. Reaction R03472. No gene is listed for this step.
(7) 4-Amino-2-methyl-5-(phosphooxymethyl)pyrimidine => 4-Amino-5-hydroxymethyl-2-methylpyrimidine diphosphate. Reaction R04509 (thiD), as in step 3 of reaction sequence 1.
(8) 4-Amino-5-hydroxymethyl-2-methylpyrimidine diphosphate + 2-(2-Carboxy-4-methylthiazol-5-yl)ethyl phosphate => Thiamin monophosphate. 4-Amino-5-hydroxymethyl-2-methylpyrimidine diphosphate + 2-(2-Carboxy-4-methylthiazol-5-yl)ethyl phosphate <=> Thiamin monophosphate + Diphosphate + CO2 (R10712, EC 2.5.1.3). Catalysed by thiamine-phosphate pyrophosphorylase: thiE.
(9) Thiamin monophosphate => Thiamin diphosphate. ATP + Thiamin monophosphate <=> ADP + Thiamin diphosphate (R00617, EC 2.7.4.16). Catalysed by thiamine-monophosphate kinase: thiL (EZMO1_4392).

## Further reactions
- Thiamin monophosphate => Thiamine. Thiamin monophosphate + H2O <=> Thiamine + Orthophosphate (R02135, EC 3.1.3.1, 3.1.3.100). Catalysed by alkaline phosphatase: ppb (EZMO1_3839); ribosome biogenesis GTPase / thiamine phosphate phosphatase: rsgA1 (EZMO1_0487), rsgA2 (EZMO1_1311).
- Pyridoxal phosphate => 4-Amino-2-methyl-5-(phosphooxymethyl)pyrimidine. Pyridoxal phosphate + L-Histidine <=> 4-Amino-2-methyl-5-(phosphooxymethyl)pyrimidine (R10686). Catalysed by pyrimidine precursor biosynthesis enzyme: thi5 (EZMO1_1213).
- Thiamin diphosphate => Thiamin monophosphate. Thiamin diphosphate + H2O <=> Thiamin monophosphate + Orthophosphate (R00615, EC 3.6.1.-). Catalysed by ribosome biogenesis GTPase / thiamine phosphate phosphatase: rsgA1, rsgA2.
- Thiamin diphosphate => Thiamin triphosphate. Thiamin diphosphate + ADP <=> Thiamin triphosphate + AMP (R11319, EC 2.7.4.3). Catalysed by adenylate kinase: adk (EZMO1_4006).
- Thiamine => 4-Amino-5-hydroxymethyl-2-methylpyrimidine + 5-(2-Hydroxyethyl)-4-methylthiazole. Thiamine + H2O <=> 4-Amino-5-hydroxymethyl-2-methylpyrimidine + 5-(2-Hydroxyethyl)-4-methylthiazole + H+ (R02133, EC 3.5.99.2). Catalysed by thiaminase (transcriptional activator TenA): tenA (EZMO1_4666).
- 4-Amino-5-aminomethyl-2-methylpyrimidine => 4-Amino-5-hydroxymethyl-2-methylpyrimidine. 4-Amino-5-aminomethyl-2-methylpyrimidine + H2O <=> 4-Amino-5-hydroxymethyl-2-methylpyrimidine + Ammonia (R09993, EC 3.5.99.2). Catalysed by thiaminase (transcriptional activator TenA): tenA.
- D-Glyceraldehyde 3-phosphate + Pyruvate => 1-Deoxy-D-xylulose 5-phosphate. Pyruvate + D-Glyceraldehyde 3-phosphate <=> 1-Deoxy-D-xylulose 5-phosphate + CO2 (R05636, EC 2.2.1.7). Catalysed by 1-deoxy-D-xylulose-5-phosphate synthase: dxs (EZMO1_4389).
- [Enzyme]-cysteine + L-Cysteine => [Enzyme]-S-sulfanylcysteine. [Enzyme]-cysteine + L-Cysteine <=> [Enzyme]-S-sulfanylcysteine + L-Alanine (R07460, EC 2.8.1.7). Catalysed by cysteine desulfurase: iscS (EZMO1_1884).

The pathway described above: Thiamine metabolism - Endozoicomonas montiporae
KEGG pathway emp00730
Class: Metabolism > Metabolism of cofactors and vitamins

## Modules complete in this genome
- Thiamine salvage pathway, HMP/HET => TMP (M00899)
